1-deoxy-D-xylulose 5-phosphate biosynthesis in Saccharothrix carnea

Class: Metabolic intermediate biosynthesis. Proteins placed by automatic annotation (unreviewed entries).

Sub-pathway: 1-deoxy-D-xylulose 5-phosphate from D-glyceraldehyde 3-phosphate and pyruvate
Step 1 of 1: 1-deoxy-D-xylulose-5-phosphate synthase (EC 2.2.1.7). Genes: dxs (B0I31_1033, A0A2P8ICR3)
  D-glyceraldehyde 3-phosphate + pyruvate + H(+) = 1-deoxy-D-xylulose 5-phosphate + CO2 [RHEA:12605]
